Organism: Desulforamulus aeronauticus DSM 10349. Proteins placed by automatic annotation (unreviewed entries).

Member: cysteine desulfurase (EC 2.8.1.7). Genes: iscS (SAMN02745123_00644, A0A1M6PKW9)
  (sulfur carrier)-H + L-cysteine = (sulfur carrier)-SH + L-alanine [RHEA:43892]

Pathway: iron-sulfur cluster biosynthesis (cofactor biosynthesis) in Desulforamulus aeronauticus DSM 10349.
